Carbohydrate metabolism > sucrose metabolism > biosynthesis > cytosolic phosphoglucose isomerase
Utricularia gibba, MapMan bin assignment (PLAZA 5.0)

Identifier: 3.1.2.4
Parent bin: Carbohydrate metabolism > sucrose metabolism > biosynthesis

Genes assigned to this bin (1):
- unitig_37.g12990
